One subsystem of Minicystis-rosea (paromita98/RECONSTRUCTION-OF-GENOME-SCALE-METABOLIC-MODEL), a genome-scale metabolic model of Minicystis rosea: 4 reactions and 1 gene.

1. Maltose:phosphate 1-beta-D-glucosyltransferase, EC 2.4.1.8
   Maltose + Phosphate => D-Glucose + beta-D-Glucose 1-phosphate  (cytosol)
   Genes: NZ_CP016211_1_10449035_10451200

2. beta-D-Glucose 1-phosphate 1,6-phosphomutase, EC 5.4.2.6
   beta-D-Glucose 1-phosphate <=> beta-D-Glucose 6-phosphate  (cytosol)

3. Maltose:phosphate 1-beta-D-glucosyltransferase, EC 2.4.1.8
   Phosphate + beta-Maltose => beta-D-Glucose 1-phosphate + ALPHA-D-GLUCOSE  (cytosol)
   Genes: NZ_CP016211_1_10449035_10451200

4. Maltose:phosphate 1-beta-D-glucosyltransferase, EC 2.4.1.8
   Maltose + Phosphate => beta-D-Glucose 1-phosphate + ALPHA-D-GLUCOSE  (cytosol)
   Genes: NZ_CP016211_1_10449035_10451200

Subsystem: maltose degradation